EMBL GEMs Owenweeksia hongkongensis DSM 17368: Transport, Outer Membrane Porin
Organism: Owenweeksia hongkongensis DSM 17368
49 reactions and 3 genes.
The model file names no subsystems; reactions are grouped by the subsystem or pathway that their identifiers have in BiGG, VMH, KEGG or MetaCyc, so a group may be only a fragment of its pathway.

1. Acetoacetate transport via diffusion (extracellular to periplasm)
   Acetoacetate [extracellular space] <-> Acetoacetate [periplasm]

2. Acetate transport via diffusion (extracellular to periplasm)
   Acetate [extracellular space] <-> Acetate [periplasm]
   Genes: WP_014200759.1 or WP_014200770.1

3. GlcNAc-anhMurNAc transport via diffusion (extracellular to periplasm)
   N-Acetyl-D-glucosamine(anhydrous)N-Acetylmuramic acid [extracellular space] <-> N-Acetyl-D-glucosamine(anhydrous)N-Acetylmuramic acid [periplasm]

4. L-asparagine transport via diffusion (extracellular to periplasm)
   L-Asparagine [extracellular space] <-> L-Asparagine [periplasm]

5. Arsenite transport via diffusion (extracellular to periplasm)
   Arsenite [extracellular space] <-> Arsenite [periplasm]

6. Butyrate transport via diffusion (extracellular to periplasm)
   Butyrate (n-C4:0) [extracellular space] <-> Butyrate (n-C4:0) [periplasm]
   Genes: WP_014200759.1 or WP_014200770.1

7. Calcium (Ca+2) transport via diffusion (extracellular to periplasm), EC 3.6.3.8
   Calcium [extracellular space] <-> Calcium [periplasm]
   Genes: WP_014200759.1 or WP_014200770.1

8. Cadmium (Cd+2) transport via diffusion (extracellular to periplasm)
   Cadmium [extracellular space] <-> Cadmium [periplasm]
   Genes: WP_014200759.1 or WP_014200770.1

9. Chloride (Cl-1) transport via diffusion (extracellular to periplasm)
   Chloride [extracellular space] <-> Chloride [periplasm]
   Genes: WP_014200759.1 or WP_014200770.1

10. CO2 transport via diffusion (extracellular to periplasm)
   CO2 [extracellular space] <-> CO2 [periplasm]
   Genes: WP_014200759.1 or WP_014200770.1

11. Copper (Cu+2) transport via diffusion (extracellular to periplasm)
   Cu2+ [extracellular space] <-> Cu2+ [periplasm]
   Genes: WP_014200759.1 or WP_014200770.1

12. D-Alanine transport via diffusion (extracellular to periplasm)
   D-Alanine [extracellular space] <-> D-Alanine [periplasm]

13. Ethanol transport via diffusion (extracellular to periplasm)
   Ethanol [extracellular space] <-> Ethanol [periplasm]
   Genes: WP_014200759.1 or WP_014200770.1

14. Formate transport via diffusion (extracellular to periplasm)
   Formate [extracellular space] <-> Formate [periplasm]
   Genes: WP_014200759.1 or WP_014200770.1

15. Glycero-3-phosphoethanolamine transport via diffusion (extracellular to periplasm)
   Sn-Glycero-3-phosphoethanolamine [extracellular space] <-> Sn-Glycero-3-phosphoethanolamine [periplasm]

16. D-galacturonate transport via diffusion (extracellular to periplasm)
   D-Galacturonate [extracellular space] <-> D-Galacturonate [periplasm]
   Genes: WP_014200759.1 or WP_014200770.1

17. D-gluconate transport via diffusion (extracellular to periplasm)
   D-Gluconate [extracellular space] <-> D-Gluconate [periplasm]

18. Glucose transport via diffusion (extracellular to periplasm)
   D-Glucose [extracellular space] <-> D-Glucose [periplasm]

19. D-glucuronat transport via diffusion (extracellular to periplasm)
   D-Glucuronate [extracellular space] <-> D-Glucuronate [periplasm]
   Genes: WP_014200759.1 or WP_014200770.1

20. L-glutamine transport via diffusion (extracellular to periplasm)
   L-Glutamine [extracellular space] <-> L-Glutamine [periplasm]

21. Glycerol transport via diffusion (extracellular to periplasm)
   Glycerol [extracellular space] <-> Glycerol [periplasm]
   Genes: WP_014200759.1 or WP_014200770.1

22. H2O transport via diffusion (extracellular to periplasm)
   H2O [extracellular space] <-> H2O [periplasm]
   Genes: WP_014200759.1 or WP_014200770.1 or WP_014201781.1 (can also be spontaneous)

23. Hydrogen transport via diffusion (extracellular to periplasm)
   H2 [extracellular space] <-> H2 [periplasm]
   Genes: WP_014200759.1 or WP_014200770.1

24. Proton transport via diffusion (extracellular to periplasm)
   H+ [extracellular space] <-> H+ [periplasm]
   Genes: WP_014200759.1 or WP_014200770.1

25. Hexanoate transport via diffusion (extracellular to periplasm)
   Hexanoate (n-C6:0) [extracellular space] <-> Hexanoate (n-C6:0) [periplasm]

26. Hypoxanthine transport via diffusion (extracellular to periplasm)
   Hypoxanthine [extracellular space] <-> Hypoxanthine [periplasm]
   Genes: WP_014200759.1 or WP_014200770.1

27. L-isoleucine transport via diffusion (extracellular to periplasm)
   L-Isoleucine [extracellular space] <-> L-Isoleucine [periplasm]
   Genes: WP_014200759.1 or WP_014200770.1

28. Inositol transport via diffusion (extracellular to periplasm)
   Myo-Inositol [extracellular space] <-> Myo-Inositol [periplasm]

29. Potassium transport via diffusion (extracellular to periplasm)
   Potassium [extracellular space] <-> Potassium [periplasm]
   Genes: WP_014200759.1 or WP_014200770.1

30. L-alanyl-L-glutamate transport via diffusion (extracellular to periplasm)
   L-alanine-L-glutamate [extracellular space] <-> L-alanine-L-glutamate [periplasm]

31. L-leucine transport via diffusion (extracellular to periplasm)
   L-Leucine [extracellular space] <-> L-Leucine [periplasm]
   Genes: WP_014200759.1 or WP_014200770.1

32. L-lysine transport via diffusion (extracellular to periplasm)
   L-Lysine [extracellular space] <-> L-Lysine [periplasm]
   Genes: WP_014200759.1 or WP_014200770.1

33. Methanol transport via diffusion (extracellular to periplasm)
   Methanol [extracellular space] <-> Methanol [periplasm]
   Genes: WP_014200759.1 or WP_014200770.1

34. Magnesium (Mg+2) transport via diffusion (extracellular to periplasm)
   Magnesium [extracellular space] <-> Magnesium [periplasm]
   Genes: WP_014200759.1 or WP_014200770.1

35. Sodium transport via diffusion (extracellular to periplasm)
   Sodium [extracellular space] <-> Sodium [periplasm]
   Genes: WP_014200759.1 or WP_014200770.1

36. Ammonia transport via diffusion (extracellular to periplasm)
   Ammonium [extracellular space] <-> Ammonium [periplasm]
   Genes: WP_014200759.1 or WP_014200770.1 (can also be spontaneous)

37. Nickel transport via diffusion (extracellular to periplasm)
   Nickel [extracellular space] <-> Nickel [periplasm]
   Genes: WP_014200759.1 or WP_014200770.1

38. Nitrite transport via diffusion (extracellular to periplasm)
   Nitrite [extracellular space] <-> Nitrite [periplasm]
   Genes: WP_014200759.1 or WP_014200770.1

39. Nitrate transport via diffusion (extracellular to periplasm)
   Nitrate [extracellular space] <-> Nitrate [periplasm]
   Genes: WP_014200759.1 or WP_014200770.1

40. Phosphate transport via diffusion (extracellular to periplasm)
   Phosphate [extracellular space] <-> Phosphate [periplasm]
   Genes: WP_014200759.1 or WP_014200770.1

41. Propionate transport via diffusion
   Propionate (n-C3:0) [extracellular space] <-> Propionate (n-C3:0) [periplasm]
   Genes: WP_014200759.1 or WP_014200770.1

42. L-Prolinylglycine transport via diffusion (extracellular to periplasm)
   L-Prolinylglycine [extracellular space] <-> L-Prolinylglycine [periplasm]

43. Putrescine transport via diffusion (extracellular to periplasm)
   Putrescine [extracellular space] <-> Putrescine [periplasm]

44. Pyruvate transport via diffusion (extracellular to periplasm)
   Pyruvate [extracellular space] <-> Pyruvate [periplasm]
   Genes: WP_014200759.1 or WP_014200770.1

45. L-rhamnose transport via diffusion (extracellular to periplasm)
   L-Rhamnose [extracellular space] <-> L-Rhamnose [periplasm]

46. Sulfate transport via diffusion (extracellular to periplasm)
   Sulfate [extracellular space] <-> Sulfate [periplasm]
   Genes: WP_014200759.1 or WP_014200770.1

47. Taurine transport via diffusion (extracellular to periplasm)
   Taurine [extracellular space] <-> Taurine [periplasm]
   Genes: WP_014200759.1 or WP_014200770.1

48. L-valine transport via diffusion (extracellular to periplasm)
   L-Valine [extracellular space] <-> L-Valine [periplasm]
   Genes: WP_014200759.1 or WP_014200770.1

49. Zinc (Zn+2) transport via diffusion (extracellular to periplasm)
   Zinc [extracellular space] <-> Zinc [periplasm]
   Genes: WP_014200759.1 or WP_014200770.1

Genes: WP_014200759.1, WP_014200770.1, WP_014201781.1